Vesicle trafficking > ER export trafficking > vesicle tethering > TRAPP-I tethering complex > component TRAPPC5/TRS31
Glycine max, MapMan bin assignment (PLAZA 5.0)

Identifier: 22.1.3.1.5
Parent bin: Vesicle trafficking > ER export trafficking > vesicle tethering > TRAPP-I tethering complex

Genes assigned to this bin (2):
- LOC100500147 (putative TRAPP complex subunit Trs31)
- LOC100527008 (putative TRAPP complex subunit trs31)
